EMBL GEMs Propionispora vibrioides DSM 13305: Oxidative Phosphorylation
Organism: Propionispora vibrioides DSM 13305
7 reactions and 9 genes.
The model file names no subsystems; reactions are grouped by the subsystem or pathway that their identifiers have in BiGG, VMH, KEGG or MetaCyc, so a group may be only a fragment of its pathway.

1. Calcium transport via ABC system, EC 3.6.3.8
   ATP [cytosol] + H2O [cytosol] + Calcium [extracellular space] → ADP [cytosol] + Calcium [cytosol] + H+ [cytosol] + Phosphate [cytosol]
   Genes: WP_091743499.1

2. Glycerol-3-phosphate dehydrogenase (ubiquinone-8)
   Glycerol 3-phosphate + Ubiquinone-8 → Dihydroxyacetone phosphate + Ubiquinol-8  (cytosol)
   Genes: (WP_091744296.1 and WP_091744298.1) or (WP_091744296.1 and WP_091744298.1 and WP_091744300.1)

3. Glycerol-3-phosphate dehydrogenase (menaquinone-8)
   Glycerol 3-phosphate + Menaquinone 8 → Dihydroxyacetone phosphate + Menaquinol 8  (cytosol)
   Genes: (WP_091744296.1 and WP_091744298.1) or (WP_091744296.1 and WP_091744298.1 and WP_091744300.1)

4. Nitrite Reductase (NADH), EC 1.7.1.4
   5 H+ + 3 Nicotinamide adenine dinucleotide - reduced + Nitrite → 2 H2O + 3 Nicotinamide adenine dinucleotide + Ammonium  (cytosol)
   Genes: WP_091749413.1

5. Thioredoxin reductase (NADPH), EC 1.8.1.9
   H+ + Nicotinamide adenine dinucleotide phosphate - reduced + Oxidized thioredoxin → Nicotinamide adenine dinucleotide phosphate + Reduced thioredoxin  (cytosol)
   Genes: WP_091743848.1 or WP_091747448.1 or WP_091747464.1 or WP_091751107.1

6. Glycerol-3-phosphate dehydrogenase (demethylmenaquinone-8), EC 1.1.99.5
   2-Demethylmenaquinone 8 + Glycerol 3-phosphate → 2-Demethylmenaquinol 8 + Dihydroxyacetone phosphate  (cytosol)
   Genes: (WP_091744296.1 and WP_091744298.1) or (WP_091744296.1 and WP_091744298.1 and WP_091744300.1)

7. Thiosulfate Dehydrogenase Demethylmenaquinol 8  periplasm
   2-Demethylmenaquinol 8 [cytosol] + 2 H+ [periplasm] + Thiosulfate [periplasm] → 2-Demethylmenaquinone 8 [cytosol] + 2 H+ [cytosol] + Hydrogen sulfide [periplasm] + Sulfite [periplasm]